Thiamine diphosphate biosynthesis in Koleobacter methoxysyntrophicus

Class: Cofactor biosynthesis. Proteins placed by automatic annotation (unreviewed entries).

Sub-pathway: 4-methyl-5-(2-phosphoethyl)-thiazole from 5-(2-hydroxyethyl)-4-methylthiazole
Step 1 of 1: hydroxyethylthiazole kinase (EC 2.7.1.50). Genes: thiM (H0A61_01723, A0A8A0RNA5)
  5-(2-hydroxyethyl)-4-methylthiazole + ATP = 4-methyl-5-(2-phosphooxyethyl)-thiazole + ADP + H(+) [RHEA:24212]

Sub-pathway: thiamine phosphate from 4-amino-2-methyl-5-diphosphomethylpyrimidine and 4-methyl-5-(2-phosphoethyl)-thiazole
Step 1 of 1: thiamine phosphate synthase (EC 2.5.1.3). Genes: thiE_2 (H0A61_01722, A0A8A0RLT5)
  4-methyl-5-(2-phosphooxyethyl)-thiazole + 4-amino-2-methyl-5-(diphosphooxymethyl)pyrimidine + H(+) = thiamine phosphate + diphosphate [RHEA:22328]
  2-[(2R,5Z)-2-carboxy-4-methylthiazol-5(2H)-ylidene]ethyl phosphate + 4-amino-2-methyl-5-(diphosphooxymethyl)pyrimidine + 2 H(+) = thiamine phosphate + CO2 + diphosphate [RHEA:47844]
  2-(2-carboxy-4-methylthiazol-5-yl)ethyl phosphate + 4-amino-2-methyl-5-(diphosphooxymethyl)pyrimidine + 2 H(+) = thiamine phosphate + CO2 + diphosphate [RHEA:47848]
Step 1 of 1: thiamine phosphate synthase (EC 2.5.1.3). Genes: thiE_1 (H0A61_01485, A0A8A0RPI7)
  2-(2-carboxy-4-methylthiazol-5-yl)ethyl phosphate + 4-amino-2-methyl-5-(diphosphooxymethyl)pyrimidine + 2 H(+) = thiamine phosphate + CO2 + diphosphate [RHEA:47848]
  2-[(2R,5Z)-2-carboxy-4-methylthiazol-5(2H)-ylidene]ethyl phosphate + 4-amino-2-methyl-5-(diphosphooxymethyl)pyrimidine + 2 H(+) = thiamine phosphate + CO2 + diphosphate [RHEA:47844]
  4-methyl-5-(2-phosphooxyethyl)-thiazole + 4-amino-2-methyl-5-(diphosphooxymethyl)pyrimidine + H(+) = thiamine phosphate + diphosphate [RHEA:22328]

Not placed at a step:
Member: tRNA uracil 4-sulfurtransferase (EC 2.8.1.4). Genes: thiI (H0A61_01934, A0A8A0RMD0)
  [ThiI sulfur-carrier protein]-S-sulfanyl-L-cysteine + a uridine in tRNA + 2 reduced [2Fe-2S]-[ferredoxin] + ATP + H(+) = [ThiI sulfur-carrier protein]-L-cysteine + a 4-thiouridine in tRNA + 2 oxidized [2Fe-2S]-[ferredoxin] + AMP + diphosphate [RHEA:24176]
  [ThiS sulfur-carrier protein]-C-terminal Gly-Gly-AMP + S-sulfanyl-L-cysteinyl-[cysteine desulfurase] + AH2 = [ThiS sulfur-carrier protein]-C-terminal-Gly-aminoethanethioate + L-cysteinyl-[cysteine desulfurase] + A + AMP + 2 H(+) [RHEA:43340]
Member: phosphomethylpyrimidine synthase (EC 4.1.99.17). Genes: bzaF (H0A61_01486, A0A8A0RNX7)
  5-amino-1-(5-phospho-beta-D-ribosyl)imidazole + S-adenosyl-L-methionine = 4-amino-2-methyl-5-(phosphooxymethyl)pyrimidine + CO + 5'-deoxyadenosine + formate + L-methionine + 3 H(+) [RHEA:24840]
